# Lipid metabolism > fatty acid metabolism > acetyl-CoA generation > plastidial pyruvate dehydrogenase complex > E1 pyruvate dehydrogenase subcomplex > subunit beta

Organism: Spirodela polyrhiza
Source: MapMan bin assignment (MapMan store resource 545)

Genes assigned to this bin (1):
- spipo6g0042100

Identifier: 5.1.2.2.1.2
Parent bin: Lipid metabolism > fatty acid metabolism > acetyl-CoA generation > plastidial pyruvate dehydrogenase complex > E1 pyruvate dehydrogenase subcomplex
